A KEGG organism pathway
Organism: Citrobacter telavivensis (Prokaryotes > Bacteria > Enterobacteria > Citrobacter)
The steps and any description are KEGG's general ones. This genome's genes are matched to them by orthology.

[Reaction sequence 1 (genes listed for only part of it)]
1. L-Aspartate => 4-Phospho-L-aspartate. ATP + L-Aspartate <=> ADP + 4-Phospho-L-aspartate (R00480, EC 2.7.2.4). Catalysed by aspartate kinase: lysC (GBC03_06455); bifunctional aspartokinase / homoserine dehydrogenase 1: thrA (GBC03_25845); bifunctional aspartokinase / homoserine dehydrogenase 2: GBC03_05870.
2. 4-Phospho-L-aspartate => L-Aspartate 4-semialdehyde. L-Aspartate 4-semialdehyde + Orthophosphate + NADP+ <=> 4-Phospho-L-aspartate + NADPH + H+ (R02291, EC 1.2.1.11). Catalysed by aspartate-semialdehyde dehydrogenase: asd (GBC03_02825).
3. L-Aspartate 4-semialdehyde <=> L-Homoserine. L-Homoserine + NAD+ <=> L-Aspartate 4-semialdehyde + NADH + H+ (R01773, EC 1.1.1.3). Catalysed by bifunctional aspartokinase / homoserine dehydrogenase 1: thrA; bifunctional aspartokinase / homoserine dehydrogenase 2: GBC03_05870. Alternatively: L-Homoserine + NADP+ <=> L-Aspartate 4-semialdehyde + NADPH + H+ (R01775, EC 1.1.1.3). Catalysed by bifunctional aspartokinase / homoserine dehydrogenase 1: thrA; bifunctional aspartokinase / homoserine dehydrogenase 2: GBC03_05870.
4. L-Homoserine <=> O-Succinyl-L-homoserine. Succinyl-CoA + L-Homoserine <=> CoA + O-Succinyl-L-homoserine (R01777, EC 2.3.1.46). Catalysed by homoserine O-succinyltransferase/O-acetyltransferase: metA (GBC03_06290).
5. O-Succinyl-L-homoserine => L-Cystathionine. O-Succinyl-L-homoserine + L-Cysteine <=> L-Cystathionine + Succinate (R03260, EC 2.5.1.48). Catalysed by cystathionine gamma-synthase: metB (GBC03_05865).
6. From the product of step 3: L-Homoserine => O-Phospho-L-homoserine. ATP + L-Homoserine <=> ADP + O-Phospho-L-homoserine (R01771, EC 2.7.1.39). Catalysed by homoserine kinase: thrB (GBC03_25840).
7. O-Phospho-L-homoserine => L-Cystathionine. Reaction R13363. No gene is listed for this step.
8. L-Cystathionine => L-Homocysteine. L-Cystathionine + H2O <=> L-Homocysteine + Ammonia + Pyruvate (R01286, EC 4.4.1.13). Catalysed by cysteine-S-conjugate beta-lyase: metC (GBC03_08300), metC (GBC03_26955); cysteine-S-conjugate beta-lyase: GBC03_16055, GBC03_18015.
9. L-Homocysteine => L-Methionine. 5-Methyltetrahydrofolate + L-Homocysteine <=> Tetrahydrofolate + L-Methionine (R00946, EC 2.1.1.13). Catalysed by 5-methyltetrahydrofolate--homocysteine methyltransferase: metH (GBC03_06315). Alternatively: 5-Methyltetrahydropteroyltri-L-glutamate + L-Homocysteine <=> Tetrahydropteroyltri-L-glutamate + L-Methionine (R04405, EC 2.1.1.14). Catalysed by 5-methyltetrahydropteroyltriglutamate--homocysteine methyltransferase: metE (GBC03_04980).

[Reaction sequence 2]
1. L-Serine <=> O-Acetyl-L-serine. L-Serine + Acetyl-CoA <=> O-Acetyl-L-serine + CoA (R00586, EC 2.3.1.30). Catalysed by serine O-acetyltransferase: cysE (GBC03_03675).
2. O-Acetyl-L-serine + Hydrogen sulfide => L-Cysteine. O-Acetyl-L-serine + Hydrogen sulfide <=> L-Cysteine + Acetate (R00897, EC 2.5.1.47). Catalysed by cysteine synthase: cysK (GBC03_11900), GBC03_23690.

[Reaction sequence 3 (genes listed for only part of it)]
1. L-Methionine => S-Adenosyl-L-methionine. Orthophosphate + Diphosphate + S-Adenosyl-L-methionine <=> ATP + L-Methionine + H2O (R00177, EC 2.5.1.6). Catalysed by S-adenosylmethionine synthetase: metK (GBC03_26060).
2. S-Adenosyl-L-methionine => S-Adenosyl-L-homocysteine. Reaction R10404. No gene is listed for this step.
3. S-Adenosyl-L-homocysteine => S-Ribosyl-L-homocysteine. S-Adenosyl-L-homocysteine + H2O <=> S-Ribosyl-L-homocysteine + Adenine (R00194, EC 3.2.2.9). Catalysed by adenosylhomocysteine nucleosidase: mtnN (GBC03_25020).
4. S-Ribosyl-L-homocysteine => L-Homocysteine. S-Ribosyl-L-homocysteine <=> (S)-4,5-Dihydroxypentane-2,3-dione + L-Homocysteine (R01291, EC 4.4.1.21). Catalysed by S-ribosylhomocysteine lyase: luxS (GBC03_10135).
5. L-Homocysteine => L-Cystathionine. Reaction R10305. No gene is listed for this step.
6. L-Cystathionine <=> L-Cysteine. Reaction R01001. No gene is listed for this step.

[Further reactions]
* S-Adenosyl-L-methionine => S-Adenosylmethioninamine. S-Adenosyl-L-methionine + H+ <=> S-Adenosylmethioninamine + CO2 (R00178, EC 4.1.1.50). Catalysed by S-adenosylmethionine decarboxylase: speD (GBC03_25185).
* S-Adenosylmethioninamine => 5'-Methylthioadenosine. S-Adenosylmethioninamine + Putrescine <=> 5'-Methylthioadenosine + Spermidine (R01920, EC 2.5.1.16). Catalysed by spermidine synthase: speE (GBC03_25180).
* 5'-Methylthioadenosine => 5-Methylthio-D-ribose. 5'-Methylthioadenosine + H2O <=> Adenine + 5-Methylthio-D-ribose (R01401, EC 3.2.2.9). Catalysed by adenosylhomocysteine nucleosidase: mtnN.
* 5'-Methylthioadenosine => S-Methyl-5-thio-D-ribose 1-phosphate. 5'-Methylthioadenosine + Orthophosphate <=> Adenine + S-Methyl-5-thio-D-ribose 1-phosphate (R01402, EC 2.4.2.28). Catalysed by purine-nucleoside/S-methyl-5'-thioadenosine phosphorylase / adenosine deaminase: pgeF (GBC03_10775).
* 4-Methylthio-2-oxobutanoic acid => L-Methionine. 4-Methylthio-2-oxobutanoic acid + L-Glutamate <=> L-Methionine + 2-Oxoglutarate (R07396, EC 2.6.1.57). Catalysed by aromatic-amino-acid transaminase: GBC03_06610.
* S-Adenosyl-L-methionine => S-Adenosyl-L-homocysteine. S-Adenosyl-L-methionine + DNA cytosine <=> S-Adenosyl-L-homocysteine + 5-Methylcytosine in DNA (R04858, EC 2.1.1.37). Catalysed by DNA (cytosine-5)-methyltransferase 1: GBC03_10990, dcm (GBC03_14480), dcm (GBC03_14670), dcm (GBC03_14875), dcm (GBC03_17480).
* S-Adenosyl-L-methionine => N-Acyl-L-homoserine lactone + 5'-Methylthioadenosine. Acyl-[acyl-carrier protein] + S-Adenosyl-L-methionine <=> Acyl-carrier protein + 5'-Methylthioadenosine + N-Acyl-L-homoserine lactone (R08940, EC 2.3.1.184). Catalysed by acyl homoserine lactone synthase: GBC03_09160.
* L-Homoserine => O-Acetyl-L-homoserine. Acetyl-CoA + L-Homoserine <=> CoA + O-Acetyl-L-homoserine (R01776, EC 2.3.1.31). Catalysed by homoserine O-succinyltransferase/O-acetyltransferase: metA.
* O-Acetyl-L-homoserine => L-Homocysteine. O-Acetyl-L-homoserine + Thiosulfate + Thioredoxin + H+ <=> L-Homocysteine + Sulfite + Thioredoxin disulfide + Acetate (R02026). Catalysed by cystathionine gamma-synthase: metB.
* O-Acetyl-L-homoserine => L-Cystathionine. O-Acetyl-L-homoserine + L-Cysteine <=> L-Cystathionine + Acetate (R03217, EC 2.5.1.48). Catalysed by cystathionine gamma-synthase: metB.
* O-Succinyl-L-homoserine => 2-Oxobutanoate. O-Succinyl-L-homoserine + H2O <=> 2-Oxobutanoate + Succinate + Ammonia (R00999, EC 2.5.1.48). Catalysed by cystathionine gamma-synthase: metB.
* 2-Oxobutanoate <=> (S)-2-Aminobutanoate. (S)-2-Aminobutanoate + 2-Oxoglutarate <=> 2-Oxobutanoate + L-Glutamate (R10991, EC 2.6.1.42). Catalysed by branched-chain amino acid aminotransferase: ilvE (GBC03_04640).
* (S)-2-Aminobutanoate => gamma-L-Glutamyl-L-2-aminobutyrate. ATP + L-Glutamate + (S)-2-Aminobutanoate <=> ADP + Orthophosphate + gamma-L-Glutamyl-L-2-aminobutyrate (R10993, EC 6.3.2.2). Catalysed by glutamate---cysteine ligase: gshA (GBC03_10130).
* O-Succinyl-L-homoserine => L-Homocysteine. O-Succinyl-L-homoserine + Hydrogen sulfide <=> L-Homocysteine + Succinate (R01288, EC 2.5.1.48). Catalysed by cystathionine gamma-synthase: metB.
* L-Cysteine <=> Pyruvate. L-Cysteine + H2O <=> Hydrogen sulfide + Pyruvate + Ammonia (R00782, EC 4.4.1.13). Catalysed by cysteine-S-conjugate beta-lyase: metC; cysteine-S-conjugate beta-lyase: GBC03_16055, GBC03_18015.
* 3-Sulfino-L-alanine => 3-Sulfinylpyruvate. 3-Sulfino-L-alanine + 2-Oxoglutarate <=> 3-Sulfinylpyruvate + L-Glutamate (R02619, EC 2.6.1.1). Catalysed by aspartate aminotransferase: GBC03_20865.
* Mercaptopyruvate => Pyruvate. Mercaptopyruvate + Thioredoxin <=> Hydrogen sulfide + Pyruvate + Thioredoxin disulfide (R03105, EC 2.8.1.2). Catalysed by thiosulfate/3-mercaptopyruvate sulfurtransferase: sseA (GBC03_11430).
* L-Cysteine <=> Mercaptopyruvate. L-Cysteine + 2-Oxoglutarate <=> Mercaptopyruvate + Glutamate (R00896, EC 2.6.1.1). Catalysed by aspartate aminotransferase: GBC03_20865.
* L-Cysteate <=> 3-Sulfopyruvate. L-Cysteate + 2-Oxoglutarate <=> 3-Sulfopyruvate + L-Glutamate (R02433, EC 2.6.1.1). Catalysed by aspartate aminotransferase: GBC03_20865.
* L-Cysteate => HSO3- + Pyruvate. L-Cysteate + H2O <=> Pyruvate + HSO3- + Ammonia (R07634, EC 4.4.1.25). Catalysed by L-cysteate sulfo-lyase: GBC03_08970.
* L-Cysteine <=> D-Cysteine (R00903, EC 5.1.1.10). Catalysed by amino-acid racemase: GBC03_09390.
* D-Cysteine => Pyruvate. D-Cysteine + H2O <=> Hydrogen sulfide + Ammonia + Pyruvate (R01874, EC 4.4.1.15). Catalysed by D-cysteine desulfhydrase: dcyD (GBC03_15050).
* L-Cystine => Thiocysteine. L-Cystine + H2O <=> Pyruvate + Ammonia + Thiocysteine (R02408, EC 4.4.1.13). Catalysed by cysteine-S-conjugate beta-lyase: metC; cysteine-S-conjugate beta-lyase: GBC03_16055, GBC03_18015.
* L-Serine => Dehydroalanine. L-Serine <=> Dehydroalanine + H2O (R00590, EC 4.3.1.17). Catalysed by L-serine dehydratase: GBC03_09635, sdaA (GBC03_15695), tdcG (GBC03_27710).
* O-Phospho-L-serine <=> 3-Phosphonooxypyruvate. O-Phospho-L-serine + 2-Oxoglutarate <=> 3-Phosphonooxypyruvate + L-Glutamate (R04173, EC 2.6.1.52). Catalysed by phosphoserine aminotransferase: serC (GBC03_20965).
* 3-Phosphonooxypyruvate <=> 3-Phospho-D-glycerate. 3-Phospho-D-glycerate + NAD+ <=> 3-Phosphonooxypyruvate + NADH + H+ (R01513, EC 1.1.1.95). Catalysed by D-3-phosphoglycerate dehydrogenase / 2-oxoglutarate reductase: serA (GBC03_08695).
* O-Phospho-L-serine => L-Cysteine. O-Phospho-L-serine + Hydrogen sulfide <=> L-Cysteine + Orthophosphate (R07274, EC 2.5.1.47). Catalysed by cysteine synthase: cysK, GBC03_23690.
* O-Acetyl-L-serine => S-Sulfo-L-cysteine. O-Acetyl-L-serine + Thiosulfate <=> S-Sulfo-L-cysteine + Acetate (R03132, EC 2.5.1.144). Catalysed by S-sulfo-L-cysteine synthase (O-acetyl-L-serine-dependent): cysM (GBC03_11860).
* L-Methionine S-oxide => L-Methionine. L-Methionine + Thioredoxin disulfide + H2O <=> L-Methionine S-oxide + Thioredoxin (R02025, EC 1.8.4.14). Catalysed by L-methionine (R)-S-oxide reductase: GBC03_15595.
* (2R)-3-Sulfolactate <=> 3-Sulfopyruvate. (2R)-3-Sulfolactate + NAD+ <=> 3-Sulfopyruvate + NADH + H+ (R07136, EC 1.1.1.37). Catalysed by malate dehydrogenase: mdh (GBC03_28375).
* D-Cysteate + H2O <=> Pyruvate + HSO3- + Ammonia (R13759). Catalysed by L-cysteate sulfo-lyase: GBC03_08970.

Name of this pathway: Cysteine and methionine metabolism - Citrobacter telavivensis
KEGG pathway ctel00270
Class: Metabolism > Amino acid metabolism

[Modules complete in this genome]
* Cysteine biosynthesis, serine => cysteine (M00021)
* Methionine biosynthesis, aspartate => homoserine => methionine (M00017)
